One subsystem of AGORA2 Faecalibacterium prausnitzii ERR1022279, a genome-scale metabolic model of Faecalibacterium prausnitzii ERR1022279, version 2.01: 11 reactions and 9 genes.

1. alkaline phosphatase (Dihydroneopterin), EC 3.1.3.1
   7,8-dihydroneopterin 3-triphosphate(4-) + 3 H2O -> Dihydroneopterin + 2 H+ + 3 phosphate  (cytosol)
   Genes: ERR1022279.contigs.RAST.CDS.2428

2. dihydrofolate synthase, EC 6.3.2.12
   ATP + Dihydropteroate + L-glutamate -> ADP + 7,8-Dihydrofolate + H+ + phosphate  (cytosol)
   Genes: (ERR1022279.contigs.RAST.CDS.2426 or ERR1022279.contigs.RAST.CDS.2346) and (ERR1022279.contigs.RAST.CDS.2426 or ERR1022279.contigs.RAST.CDS.2346)

3. tetrahydrofolate NAD oxidoreductase, EC 1.5.1.3
   2 NAD+ + 5,6,7,8-Tetrahydrofolate <-> Folate + H+ + 2 NADH  (cytosol)

4. Formiminotetrahydrofolate Cyclodeaminase (Ec 4.3.1.4), EC 3.2.1.18
   5-Formiminotetrahydrofolate + 2 H+ <-> 5,10-Methenyltetrahydrofolate + Ammonium  (cytosol)
   Genes: ERR1022279.contigs.RAST.CDS.430

5. Methenyltetrahydrofolate Cyclohydrolase, EC 3.5.4.9
   H2O + 5,10-Methenyltetrahydrofolate <-> 10-Formyltetrahydrofolate + H+  (cytosol)
   Genes: ERR1022279.contigs.RAST.CDS.1406 or ((ERR1022279.contigs.RAST.CDS.2833 or ERR1022279.contigs.RAST.CDS.431) and (ERR1022279.contigs.RAST.CDS.431 or ERR1022279.contigs.RAST.CDS.2833))

6. Folylpolyglutamate Synthetase (10Fthf), EC 6.3.2.17
   10-Formyltetrahydrofolate + ATP + 4 L-glutamate -> 10-formyltetrahydrofolate-[Glu](5) + ADP + 3 H2O + H+ + phosphate  (cytosol)
   Genes: (ERR1022279.contigs.RAST.CDS.2426 or ERR1022279.contigs.RAST.CDS.2346) and (ERR1022279.contigs.RAST.CDS.2426 or ERR1022279.contigs.RAST.CDS.2346)

7. Methylenetetrahydrofolate Dehydrogenase (NADP), EC 1.5.1.5
   5,10-Methylenetetrahydrofolate + NADP+ <-> 5,10-Methenyltetrahydrofolate + NADPH  (cytosol)
   Genes: (ERR1022279.contigs.RAST.CDS.2833 or ERR1022279.contigs.RAST.CDS.431) and (ERR1022279.contigs.RAST.CDS.2833 or ERR1022279.contigs.RAST.CDS.431)

8. TetrahydrofolateL-glutamate gamma-ligase (ADP-forming), EC 6.3.2.17
   ATP + L-glutamate + 5,6,7,8-Tetrahydrofolate -> ADP + H+ + phosphate + Tetrahydrofolyl-[Glu](2)  (cytosol)
   Genes: (ERR1022279.contigs.RAST.CDS.2346 or ERR1022279.contigs.RAST.CDS.2426) and (ERR1022279.contigs.RAST.CDS.2346 or ERR1022279.contigs.RAST.CDS.2426)

9. 5-Formethyltetrahydrofolate Cyclo-Ligase, EC 6.3.3.2
   5-formyltetrahydrofolate(2-) + ATP -> ADP + 5,10-Methenyltetrahydrofolate + phosphate  (cytosol)
   Genes: ERR1022279.contigs.RAST.CDS.429

10. Formate-Tetrahydrofolate Ligase, EC 6.3.2.17
   ATP + Formate + 5,6,7,8-Tetrahydrofolate -> 10-Formyltetrahydrofolate + ADP + phosphate  (cytosol)
   Genes: ERR1022279.contigs.RAST.CDS.1406

11. methylenetetrahydrofolate reductase NADPH2, EC 1.5.1.20
   5-Methyltetrahydrofolate + NADP+ <-> 2 H+ + 5,10-Methylenetetrahydrofolate + NADPH  (cytosol)
   Genes: ERR1022279.contigs.RAST.CDS.2349

Subsystem: Folate metabolism